AMP biosynthesis via salvage pathway in Corynebacterium pilosum

Class: Purine metabolism. Proteins placed by automatic annotation (unreviewed entries).

Sub-pathway: AMP from ADP
Step 1 of 1: adenylate kinase (EC 2.7.4.3). Genes: adk (NCTC11862_01449, A0A376CMI2)
  AMP + ATP = 2 ADP [RHEA:12973]

Sub-pathway: AMP from adenine
Step 1 of 1: adenine phosphoribosyltransferase (EC 2.4.2.7). Genes: apt (NCTC11862_02385, A0A376CPW5)
  AMP + diphosphate = 5-phospho-alpha-D-ribose 1-diphosphate + adenine [RHEA:16609]
